Pathway: Sulfur metabolism - Sphingomonas paludis CJ99
KEGG pathway spaf00920
Organism: Sphingomonas paludis CJ99 (Prokaryotes > Bacteria > Alphaproteobacteria > Sphingomonadales)
Genes are placed on KEGG's reference pathway by orthology. The organism may not use every step.
Only part of this genome's gene assignments is listed here.
Class: Metabolism > Energy metabolism

[Reactions]
Sulfate <=> Adenylyl sulfate. ATP + Sulfate <=> Diphosphate + Adenylyl sulfate (R00529, EC 2.7.7.4). Catalysed by sulfate adenylyltransferase subunit 2: cysD (ACPVPU_11205).
